MapMan bin: Phytohormone action > brassinosteroid > biosynthesis > steroid 22-alpha-hydroxylase (DWF4)
Species: Brassica oleracea
Database: MapMan bin assignment (PLAZA 5.0)
Identifier: 11.3.1.1
Parent bin: Phytohormone action > brassinosteroid > biosynthesis

Genes assigned to this bin (2):
- BolC1t02905H
- BolC8t50189H
